# Pantothenate and CoA biosynthesis - Apilactobacillus kunkeei
KEGG pathway lku00770
Organism: Apilactobacillus kunkeei (Prokaryotes > Bacteria > Bacilli > Apilactobacillus)
Genes are placed on KEGG's reference pathway by orthology. The organism may not use every step.
Class: Metabolism > Metabolism of cofactors and vitamins

Coenzyme A biosynthesis, pantothenate => CoA (module M00120, complete in this genome)
Step 1: Pantothenate => D-4'-Phosphopantothenate. ATP + Pantothenate <=> ADP + D-4'-Phosphopantothenate (R03018, EC 2.7.1.33). Catalysed by type I pantothenate kinase: APS55_04645.
Step 2: D-4'-Phosphopantothenate => (R)-4'-Phosphopantothenoyl-L-cysteine. CTP + D-4'-Phosphopantothenate + L-Cysteine <=> CMP + Diphosphate + (R)-4'-Phosphopantothenoyl-L-cysteine (R04231, EC 6.3.2.5). Catalysed by phosphopantothenoylcysteine decarboxylase / phosphopantothenate---cysteine ligase: APS55_06490.
Step 3: (R)-4'-Phosphopantothenoyl-L-cysteine => Pantetheine 4'-phosphate. (R)-4'-Phosphopantothenoyl-L-cysteine <=> Pantetheine 4'-phosphate + CO2 (R03269, EC 4.1.1.36). Catalysed by phosphopantothenoylcysteine decarboxylase / phosphopantothenate---cysteine ligase: APS55_06490.
Step 4: Pantetheine 4'-phosphate <=> Dephospho-CoA. ATP + Pantetheine 4'-phosphate <=> Diphosphate + Dephospho-CoA (R03035, EC 2.7.7.3). Catalysed by pantetheine-phosphate adenylyltransferase: coaD (APS55_05675).
Step 5: Dephospho-CoA => CoA. ATP + Dephospho-CoA <=> ADP + CoA (R00130, EC 2.7.1.24). Catalysed by dephospho-CoA kinase: APS55_06955.

Further reactions
2-Dehydropantoate <=> (R)-Pantoate. (R)-Pantoate + NADP+ <=> 2-Dehydropantoate + NADPH + H+ (R02472, EC 1.1.1.169). Catalysed by 2-dehydropantoate 2-reductase: APS55_06795.
CoA + Apo-[acyl-carrier protein] => Acyl-carrier protein + Adenosine 3',5'-bisphosphate. CoA + Apo-[acyl-carrier protein] <=> Adenosine 3',5'-bisphosphate + Acyl-carrier protein (R01625, EC 2.7.8.-). Catalysed by 4'-phosphopantetheinyl transferase: APS55_04045.
Pyruvate => (S)-2-Acetolactate. (S)-2-Acetolactate + CO2 <=> 2 Pyruvate (R00226, EC 2.2.1.6). Catalysed by acetolactate synthase I/II/III large subunit: APS55_03505.
Pantetheine => Pantetheine 4'-phosphate. ATP + Pantetheine <=> ADP + Pantetheine 4'-phosphate (R02971, EC 2.7.1.33). Catalysed by type I pantothenate kinase: APS55_04645.
N-((R)-Pantothenoyl)-L-cysteine => (R)-4'-Phosphopantothenoyl-L-cysteine. ATP + N-((R)-Pantothenoyl)-L-cysteine <=> ADP + (R)-4'-Phosphopantothenoyl-L-cysteine (R04391, EC 2.7.1.33). Catalysed by type I pantothenate kinase: APS55_04645.

Modules complete in this genome
Coenzyme A biosynthesis, pantothenate => CoA (M00120)
